Pathway: Citrate cycle (TCA cycle) - Pseudomonas tohonis
KEGG pathway ptw00020
Organism: Pseudomonas tohonis (Prokaryotes > Bacteria > other Gammaproteobacteria > Pseudomonas)
Genes are placed on KEGG's reference pathway by orthology. The organism may not use every step.
Class: Metabolism > Carbohydrate metabolism

Citrate cycle (TCA cycle, Krebs cycle) (module M00009, complete in this genome):
1. Acetyl-CoA + Oxaloacetate <=> Citrate. Citrate + CoA <=> Acetyl-CoA + H2O + Oxaloacetate (R00351, EC 2.3.3.1, 2.3.3.5). Catalysed by citrate synthase: TUM18999_22400; 2-methylcitrate synthase: prpC (TUM18999_19700).
2. Citrate <=> Isocitrate. Citrate <=> cis-Aconitate + H2O (R01325, EC 4.2.1.3). Catalysed by aconitate hydratase 2 / 2-methylisocitrate dehydratase: acnB (TUM18999_20000); aconitate hydratase A / 2-methylisocitrate dehydratase: acnA (TUM18999_22170). Then: Isocitrate <=> cis-Aconitate + H2O (R01900, EC 4.2.1.3). Catalysed by aconitate hydratase 2 / 2-methylisocitrate dehydratase: acnB; aconitate hydratase A / 2-methylisocitrate dehydratase: acnA. Alternatively: Citrate <=> Isocitrate (R01324, EC 4.2.1.3). Catalysed by aconitate hydratase 2 / 2-methylisocitrate dehydratase: acnB; aconitate hydratase A / 2-methylisocitrate dehydratase: acnA.
3. Isocitrate => 2-Oxoglutarate. Isocitrate + NADP+ <=> Oxalosuccinate + NADPH + H+ (R01899, EC 1.1.1.42). Catalysed by isocitrate dehydrogenase: icd (TUM18999_26290). Then: Oxalosuccinate <=> 2-Oxoglutarate + CO2 (R00268, EC 1.1.1.42). Catalysed by isocitrate dehydrogenase: icd. Alternatively: Isocitrate + NADP+ <=> 2-Oxoglutarate + CO2 + NADPH + H+ (R00267, EC 1.1.1.42). Catalysed by isocitrate dehydrogenase: icd.
4. 2-Oxoglutarate + Enzyme N6-(lipoyl)lysine => [Dihydrolipoyllysine-residue succinyltransferase] S-succinyldihydrolipoyllysine. 2-Oxoglutarate + Thiamin diphosphate <=> 3-Carboxy-1-hydroxypropyl-ThPP + CO2 (R00621, EC 1.2.4.2). Catalysed by 2-oxoglutarate dehydrogenase E1 component: sucA (TUM18999_22450). Then: 3-Carboxy-1-hydroxypropyl-ThPP + Enzyme N6-(lipoyl)lysine <=> [Dihydrolipoyllysine-residue succinyltransferase] S-succinyldihydrolipoyllysine + Thiamin diphosphate (R03316, EC 1.2.4.2). Catalysed by 2-oxoglutarate dehydrogenase E1 component: sucA. Alternatively: 2-Oxoglutarate + Enzyme N6-(lipoyl)lysine <=> [Dihydrolipoyllysine-residue succinyltransferase] S-succinyldihydrolipoyllysine + CO2 (R01700, EC 1.2.4.2). Catalysed by 2-oxoglutarate dehydrogenase E1 component: sucA.
5. [Dihydrolipoyllysine-residue succinyltransferase] S-succinyldihydrolipoyllysine <=> Succinyl-CoA + Enzyme N6-(dihydrolipoyl)lysine. Succinyl-CoA + Enzyme N6-(dihydrolipoyl)lysine <=> CoA + [Dihydrolipoyllysine-residue succinyltransferase] S-succinyldihydrolipoyllysine (R02570, EC 2.3.1.61). Catalysed by 2-oxoglutarate dehydrogenase E2 component (dihydrolipoamide succinyltransferase): sucB (TUM18999_22460).
6. Enzyme N6-(dihydrolipoyl)lysine <=> Enzyme N6-(lipoyl)lysine. Enzyme N6-(dihydrolipoyl)lysine + NAD+ <=> Enzyme N6-(lipoyl)lysine + NADH + H+ (R07618, EC 1.8.1.4). Catalysed by dihydrolipoyl dehydrogenase: lpdG (TUM18999_22470), lpd3 (TUM18999_33210).
7. Succinyl-CoA <=> Succinate. ATP + Succinate + CoA <=> ADP + Orthophosphate + Succinyl-CoA (R00405, EC 6.2.1.5). Catalysed by succinyl-CoA synthetase alpha subunit: sucD (TUM18999_22490); succinyl-CoA synthetase beta subunit: sucC (TUM18999_22480). Alternatively: Succinyl-CoA + Acetate <=> Acetyl-CoA + Succinate (R10343, EC 2.8.3.18). Catalysed by succinyl-CoA:acetate CoA-transferase: TUM18999_60250.
8. Succinate <=> Fumarate. Quinone + Succinate <=> Hydroquinone + Fumarate (R02164, EC 1.3.5.1). Catalysed by succinate dehydrogenase flavoprotein subunit: sdhA (TUM18999_22430); succinate dehydrogenase iron-sulfur subunit: sdhB (TUM18999_22440); succinate dehydrogenase cytochrome b subunit: TUM18999_22410; succinate dehydrogenase membrane anchor subunit: sdhD (TUM18999_22420).
9. Fumarate <=> (S)-Malate. (S)-Malate <=> Fumarate + H2O (R01082, EC 4.2.1.2). Catalysed by fumarate hydratase, class I: TUM18999_14170; fumarate hydratase, class II: fumC1 (TUM18999_12800), fumC2 (TUM18999_42890).
10. (S)-Malate => Oxaloacetate. (S)-Malate + Quinone <=> Oxaloacetate + Hydroquinone (R00361, EC 1.1.5.4). Catalysed by malate dehydrogenase (quinone): mqo1 (TUM18999_36750), mqo2 (TUM18999_51240).

Pyruvate oxidation, pyruvate => acetyl-CoA (module M00307, complete in this genome):
1. Pyruvate + Thiamin diphosphate => 2-(alpha-Hydroxyethyl)thiamine diphosphate. Pyruvate + Thiamin diphosphate <=> 2-(alpha-Hydroxyethyl)thiamine diphosphate + CO2 (R00014, EC 1.2.4.1). Catalysed by pyruvate dehydrogenase E1 component: TUM18999_55630.
2. 2-(alpha-Hydroxyethyl)thiamine diphosphate + Enzyme N6-(lipoyl)lysine <=> [Dihydrolipoyllysine-residue acetyltransferase] S-acetyldihydrolipoyllysine + Thiamin diphosphate (R03270, EC 1.2.4.1). Catalysed by pyruvate dehydrogenase E1 component: TUM18999_55630.
3. [Dihydrolipoyllysine-residue acetyltransferase] S-acetyldihydrolipoyllysine <=> Acetyl-CoA + Enzyme N6-(dihydrolipoyl)lysine. Acetyl-CoA + Enzyme N6-(dihydrolipoyl)lysine <=> CoA + [Dihydrolipoyllysine-residue acetyltransferase] S-acetyldihydrolipoyllysine (R02569, EC 2.3.1.12). Catalysed by pyruvate dehydrogenase E2 component (dihydrolipoyllysine-residue acetyltransferase): TUM18999_25120, aceF (TUM18999_55640).
- Alternative to steps 1-3: Pyruvate => Acetyl-CoA. Pyruvate + CoA + NAD+ <=> Acetyl-CoA + CO2 + NADH + H+ (R00209, EC 1.2.1.104). Catalysed by pyruvate dehydrogenase E1 component: TUM18999_55630; dihydrolipoyl dehydrogenase: lpdG, lpd3; pyruvate dehydrogenase E2 component (dihydrolipoyllysine-residue acetyltransferase): TUM18999_25120, aceF.
4. Enzyme N6-(dihydrolipoyl)lysine <=> Enzyme N6-(lipoyl)lysine. Reaction R07618 (lpdG, lpd3), as in step 6 of module M00009.

Further reactions:
- Oxaloacetate => Phosphoenolpyruvate. ATP + Oxaloacetate <=> ADP + Phosphoenolpyruvate + CO2 (R00341, EC 4.1.1.49). Catalysed by phosphoenolpyruvate carboxykinase (ATP): pckA (TUM18999_58160).
- Pyruvate => Oxaloacetate. ATP + Pyruvate + HCO3- <=> ADP + Orthophosphate + Oxaloacetate (R00344, EC 6.4.1.1). Catalysed by pyruvate carboxylase subunit A: TUM18999_60680; pyruvate carboxylase subunit B: TUM18999_60670.

Modules complete in this genome:
- Citrate cycle, first carbon oxidation, oxaloacetate => 2-oxoglutarate (M00010)
- Citrate cycle, second carbon oxidation, 2-oxoglutarate => oxaloacetate (M00011)
- Gluconeogenesis, oxaloacetate => fructose-6P (M00003)
- Citrate cycle (TCA cycle, Krebs cycle) (M00009)
- Pyruvate oxidation, pyruvate => acetyl-CoA (M00307)
- Methylcitrate cycle (M00982)
